Organism: Oceanibaculum pacificum. Proteins placed by automatic annotation (unreviewed entries).

Sub-pathway: lipid IV(A) from (3R)-3-hydroxytetradecanoyl-[acyl-carrier-protein] and UDP-N-acetyl-alpha-D-glucosamine
Step 1 of 6: acyl-[acyl-carrier-protein]--UDP-N-acetylglucosamine O-acyltransferase (EC 2.3.1.129). Genes: lpxA (AUP43_10365, A0A154W165)
  a (3R)-hydroxyacyl-[ACP] + UDP-N-acetyl-alpha-D-glucosamine = a UDP-3-O-[(3R)-3-hydroxyacyl]-N-acetyl-alpha-D-glucosamine + holo-[ACP] [RHEA:67812]
Step 2 of 6: UDP-3-O-acyl-N-acetylglucosamine deacetylase (EC 3.5.1.108). Genes: lpxC (AUP43_10475, A0A154W0P3)
  a UDP-3-O-[(3R)-3-hydroxyacyl]-N-acetyl-alpha-D-glucosamine + H2O = a UDP-3-O-[(3R)-3-hydroxyacyl]-alpha-D-glucosamine + acetate [RHEA:67816]
Step 6 of 6: tetraacyldisaccharide 4'-kinase (EC 2.7.1.130). Genes: lpxK (AUP43_05985, A0A154WC13)
  a lipid A disaccharide + ATP = a lipid IVA + ADP + H(+) [RHEA:67840]

Pathway: lipid IV(A) biosynthesis (glycolipid biosynthesis) in Oceanibaculum pacificum.
